EMBL GEMs Fischerella thermalis PCC 7521: Aromatic Compounds Degradation, B Ketoadipate pathway
Organism: Fischerella thermalis PCC 7521
5 reactions and 1 gene.
The model file names no subsystems; reactions are grouped by the subsystem or pathway that their identifiers have in BiGG, VMH, KEGG or MetaCyc, so a group may be only a fragment of its pathway.

reaction | equation | compartment | EC | gene rule | PMID
4 hydroxybenzoate NADPHoxygen oxidoreductase  3 hydroxylating | 4-Hydroxybenzoate + H+ + NADPH + O2 → H2O + NADP+ + 3,4-Dihydroxybenzoate | cytosol | 1.14.13.33 | - | -
Protocatechuate 3 4 dioxygenase | O2 + 3,4-Dihydroxybenzoate → 2 H+ + Cis,cis-Butadiene-1,2,4-tricarboxylate | cytosol | 1.13.11.3 | - | -
MUCCY kt | H+ + Cis,cis-Butadiene-1,2,4-tricarboxylate → 4-Carboxymuconolactone | cytosol | 5.5.1.2 | - | -
4CMLCL kt | H+ + 4-Carboxymuconolactone → CO2 + 5-Oxo-4,5-dihydrofuran-2-acetate | cytosol | 4.1.1.44 | - | -
3-oxoadipate enol-lactone hydrolase | H2O + 5-Oxo-4,5-dihydrofuran-2-acetate → H+ + 3-Oxoadipate | cytosol | 3.1.1.24 | WP_009460283.1 | -